767916.3 (emmamglass/ProbioticsAndWomensHealth): Transport
Organism: Mycobacterium paraense
39 reactions.
The model file names no subsystems; reactions are grouped by the subsystem or pathway that their identifiers have in BiGG, VMH, KEGG or MetaCyc, so a group may be only a fragment of its pathway.

1. calcium efflux  via ABC system (rxn05513_c), EC 3.6.3.-, 3.6.3.8, 7.2.2.h
   H2O [extracellular] + Ca2+ [extracellular] + ATP [cytosol] <-> Ca2+ [cytosol] + ADP [cytosol] + Phosphate [cytosol] + H+ [cytosol]

2. magnesium transport in/out via permease (no H+) (rxn05616_c), EC 1.A.35.-.-
   Mg [extracellular] <-> Mg [cytosol]

3. choline transport via ABC system (periplasm) (rxn08212_c)
   Choline [extracellular] + H2O [extracellular] + ATP [cytosol] -> ADP [cytosol] + Phosphate [cytosol] + H+ [cytosol] + Choline [cytosol]

4. Thiamine Transport Via Abc System (rxn05177_c), EC 7.6.2.p
   Thiamin [extracellular] + H2O [extracellular] + ATP [cytosol] -> ADP [cytosol] + Phosphate [cytosol] + H+ [cytosol] + Thiamin [cytosol]

5. adenosine transport via diffusion (extracellular to periplasm) (rxn08069_c)
   Adenosine [extracellular] <-> Adenosine [cytosol]

6. cytosine transport via diffusion (extracellular to periplasm) (rxn08267_c)
   Cytosine [extracellular] <-> Cytosine [cytosol]

7. Light_rxn_2 (rxn31585_c)
   3 Phosphate [extracellular] + 14 H+ [extracellular] + 3 ADP [cytosol] <-> 3 H2O [cytosol] + 3 ATP [cytosol] + 11 H+ [cytosol]

8. manganese transport in via permease (no H+) (rxn08947_c)
   Mn2+ [extracellular] <-> Mn2+ [cytosol]

9. Cotransport of L-methionine and H+ (rxn47471_c)
   2 L-Methionine [extracellular] + 2 H+ [extracellular] <-> 2 L-Methionine [cytosol] + 2 H+ [cytosol]

10. Cotransport of L-histidine and H+ (rxn44825_c)
   2 H+ [extracellular] + 2 L-Histidine [extracellular] <-> 2 H+ [cytosol] + 2 L-Histidine [cytosol]

11. Riboflavin permease (rxn05224_c)
   Riboflavin [extracellular] <-> Riboflavin [cytosol]

12. cobalt (Co+2) transport via diffusion (extracellular to periplasm) (rxn08241_c)
   Co2+ [extracellular] <-> Co2+ [cytosol]

13. Cotransport of L-phenylalanine and H+ (rxn40745_c)
   2 L-Phenylalanine [extracellular] + 2 H+ [extracellular] <-> 2 L-Phenylalanine [cytosol] + 2 H+ [cytosol]

14. K(+)-Importing Atpase (rxn08762_c), EC 3.6.3.10, 3.6.3.12, 7.2.2.d
   H2O [extracellular] + ATP [cytosol] + K+ [extracellular] <-> K+ [cytosol] + ADP [cytosol] + Phosphate [cytosol] + H+ [cytosol]

15. Pyridoxine active transporter (COG3601_c)
   H2O [cytosol] + ATP [cytosol] + Pyridoxol [extracellular] -> ADP [cytosol] + Phosphate [cytosol] + H+ [cytosol] + Pyridoxol [cytosol]

16. Tricarboxylate Transport Protein (rxn09777_c)
   Citrate [extracellular] + Isocitrate [extracellular] <-> Citrate [cytosol] + Isocitrate [cytosol]

17. L-tyrosine transport via diffusion (extracellular to periplasm) (rxn09339_c)
   L-Tyrosine [extracellular] <-> L-Tyrosine [cytosol]

18. rxn11334 (rxn11334_c)
   H+ [extracellular] + Nicotinamide [extracellular] <-> H+ [cytosol] + Nicotinamide [cytosol]

19. tryptophan uptake (rxn05222_c)
   L-Tryptophan [extracellular] <-> L-Tryptophan [cytosol]

20. TRANS-RXN-227.cm (rxn29083_c)
   Citrulline [extracellular] <-> Citrulline [cytosol]

21. Biotin ABC transporter (rxn05223_c)
   BIOT [extracellular] + H2O [extracellular] + ATP [cytosol] -> ADP [cytosol] + Phosphate [cytosol] + H+ [cytosol] + BIOT [cytosol]

22. Chloride/Proton Antiport (rxn08233_c)
   2 Cl- [extracellular] + H+ [extracellular] <-> H+ [cytosol] + 2 Cl- [cytosol]

23. Cotransport of L-cysteine and H+ (rxn47074_c)
   2 H+ [extracellular] + 2 L-Cysteine [extracellular] <-> 2 H+ [cytosol] + 2 L-Cysteine [cytosol]

24. Folate Transport (Plasma Membrane) (rxn29888_c)
   Folate [extracellular] <-> Folate [cytosol]

25. Cotransport of L-leucine and H+ (rxn46214_c)
   2 H+ [extracellular] + 2 L-Leucine [extracellular] <-> 2 H+ [cytosol] + 2 L-Leucine [cytosol]

26. Light_rxn_1 (rxn31584_c)
   2 NADPH [cytosol] + O2 [cytosol] + 14 H+ [cytosol] -> 2 H2O [extracellular] + 2 NADP [cytosol] + 12 H+ [extracellular]

27. - (rxn32502_c)
   L-Glutamate [extracellular] + L-Proline [extracellular] <-> L-Glutamate [cytosol] + L-Proline [cytosol]

28. aspartate-glutamate peroxisomal shuttle (rxn09865_c)
   L-Glutamate [extracellular] + L-Aspartate [extracellular] <-> L-Glutamate [cytosol] + L-Aspartate [cytosol]

29. NADH dehydrogenase (ubiquinone-8 & 3.5 protons) (rxn13927_c)
   10 Ubiquinone-8 [extracellular] + 10 NADH [cytosol] + 45 H+ [extracellular] <-> 10 Ubiquinol-8 [cytosol] + 10 NAD [cytosol] + 35 H+ [cytosol]

30. Cotransport of L-glycine and H+ (rxn42058_c)
   2 Glycine [extracellular] + 2 H+ [extracellular] <-> 2 Glycine [cytosol] + 2 H+ [cytosol]

31. Cotransport of L-serine and H+ (rxn42988_c)
   2 L-Serine [extracellular] + 2 H+ [extracellular] <-> 2 L-Serine [cytosol] + 2 H+ [cytosol]

32. L-Lysine Transport Out Via Proton Antiport Reversible (rxn05305_c)
   L-Lysine [extracellular] + H+ [extracellular] <-> L-Lysine [cytosol] + H+ [cytosol]

33. L-asparagine transport via ABC system (periplasm) (rxn08160_c), EC 3.6.3.21
   H2O [extracellular] + ATP [cytosol] + L-Asparagine [extracellular] -> ADP [cytosol] + Phosphate [cytosol] + H+ [cytosol] + L-Asparagine [cytosol]

34. Atp Phosphohydrolase (Polar-Amino-Acid-Importing) (rxn05169_c), EC 3.6.3.21
   L-Threonine [extracellular] + H2O [extracellular] + ATP [cytosol] -> ADP [cytosol] + Phosphate [cytosol] + H+ [cytosol] + L-Threonine [cytosol]

35. L-isoleucine transport via diffusion (extracellular to periplasm) (rxn08747_c)
   L-Isoleucine [extracellular] <-> L-Isoleucine [cytosol]

36. sodium independent glutamine/arginine exchange (rxn27379_c)
   L-Arginine [extracellular] + L-Glutamine [extracellular] <-> L-Arginine [cytosol] + L-Glutamine [cytosol]

37. Glucose dehydrogenase (ubiquinone-8 as acceptor) (periplasm) (rxn08608_c)
   H2O [extracellular] + D-Glucose [extracellular] + Ubiquinone-8 [extracellular] -> H+ [cytosol] + GLCN [cytosol] + Ubiquinol-8 [cytosol]

38. L-Valine Transport In Via Sodium Symport (rxn05242_c)
   L-Valine [extracellular] + Na+ [extracellular] <-> L-Valine [cytosol] + Na+ [cytosol]

39. Cotransport of L-alanine and H+ (rxn47859_c)
   2 L-Alanine [extracellular] + 2 H+ [extracellular] <-> 2 L-Alanine [cytosol] + 2 H+ [cytosol]